Protein glycosylation in Streptomyces buecherae

Class: Protein modification. Proteins placed by automatic annotation (unreviewed entries).

Other members. Genes: HUT08_23340 (A0A7H8NE05)
